Organism: Arboricoccus pini. Proteins placed by automatic annotation (unreviewed entries).

Member: enoyl-[acyl-carrier-protein] reductase (NADH) (EC 1.3.1.9). Genes: SAMN07250955_101508 (A0A212Q9G1)
  a 2,3-saturated acyl-[ACP] + NAD(+) = a (2E)-enoyl-[ACP] + NADH + H(+) [RHEA:10240]
Member: beta-ketoacyl-[acyl-carrier-protein] synthase III (EC 2.3.1.180). Genes: fabH (SAMN07250955_101220, A0A212PZ91)
  malonyl-[ACP] + acetyl-CoA + H(+) = 3-oxobutanoyl-[ACP] + CO2 + CoA [RHEA:12080]
Member: 3-oxoacyl-[acyl-carrier-protein] reductase (EC 1.1.1.100). Genes: SAMN07250955_103124 (A0A212QS95)
  a (3R)-hydroxyacyl-[ACP] + NADP(+) = a 3-oxoacyl-[ACP] + NADPH + H(+) [RHEA:17397]
Member: beta-ketoacyl-[acyl-carrier-protein] synthase I (EC 2.3.1.41); beta-ketoacyl-[acyl-carrier-protein] synthase II (EC 2.3.1.179). Genes: SAMN07250955_103122 (A0A212QSA1)
  a fatty acyl-[ACP] + malonyl-[ACP] + H(+) = a 3-oxoacyl-[ACP] + holo-[ACP] + CO2 [RHEA:22836]
  (9Z)-hexadecenoyl-[ACP] + malonyl-[ACP] + H(+) = 3-oxo-(11Z)-octadecenoyl-[ACP] + holo-[ACP] + CO2 [RHEA:55040]
Other members. Genes: SAMN07250955_101305 (A0A212Q0R2), SAMN07250955_10286 (A0A212QNL6), acpP (SAMN07250955_103123, A0A212QSM5), SAMN07250955_10920 (A0A212RHY0)

Pathway: fatty acid biosynthesis (lipid metabolism) in Arboricoccus pini.
